A KEGG organism pathway
Organism: Kwoniella botswanensis (Eukaryotes > Fungi > Basidiomycetes > Tremellomycetes)
The steps and any description are KEGG's general ones. This genome's genes are matched to them by orthology.
Only part of this genome's gene assignments is listed here.

## Reactions
- 1-Phosphatidyl-D-myo-inositol => (GlcNAc)1 (Ino-P)1. UDP-N-acetyl-D-glucosamine + 1-Phosphatidyl-D-myo-inositol <=> UDP + G00143 (R05916, EC 2.4.1.198). Catalysed by phosphatidylinositol N-acetylglucosaminyltransferase subunit Q: L199_003178 (90014163).
- (GlcNAc)1 (Ino-P)1 => (GlcN)1 (Ino-P)1. G00143 + H2O <=> G00144 + Acetate (R05917, EC 3.5.1.89). Catalysed by N-acetylglucosaminylphosphatidylinositol deacetylase: L199_003393 (90014378).
- C22963 => C22964. C22963 + H2O <=> C22964 + Unsaturated fatty acid (R13394, EC 3.1.1.-). Catalysed by post-GPI attachment to proteins factor 3: L199_003447 (90014431).
- C22966 => C22967. C22966 + H2O <=> C22967 + Unsaturated fatty acid (R13395, EC 3.1.1.-). Catalysed by post-GPI attachment to proteins factor 3: L199_003447.
- Cerotoyl-CoA + C22967 => C22968. C22967 + Cerotoyl-CoA <=> C22968 + CoA (R13397). Catalysed by membrane-bound O-acyltransferase GUP1_2: L199_001887 (90012874).

## Other genes on the map
- L199_002183 (90013170): GPI-anchor transamidase subunit K [K05290]

This pathway is Glycosylphosphatidylinositol (GPI)-anchor biosynthesis - Kwoniella botswanensis.
KEGG pathway kbo00563
Class: Metabolism > Glycan biosynthesis and metabolism

Cell surface proteins can be attached to the cell membrane via the glycolipid structure called glycosylphosphatidylinositol (GPI) anchor. Hundreds of GPI-anchored proteins have been identified in many eukaryotes ranging from protozoa and fungi to mammals. All protein-linked GPI anchors share a common core structure, characterized by the substructure Man (a1-4) GlcN (a1-6) myo-inositol-1P-lipid. Biosynthesis of GPI anchors proceeds in three stages: (i) preassembly of a GPI precursor in the ER membrane, (ii) attachment of the GPI to the C-terminus of a newly synthesized protein in the lumen of the ER, and (iii) lipid remodeling and/or carbohydrate side-chain modifications in the ER and the Golgi. Defects of GPI anchor biosynthesis gene result in a genetic disorder, paroxysmal nocturnal hemoglobinuria.
